One subsystem of AGORA2 Aggregatibacter aphrophilus F0387, a genome-scale metabolic model of Aggregatibacter aphrophilus F0387, version 2.01: 149 reactions and 117 genes.

reaction | equation | compartment | EC | gene rule | PMID
Demand for ATP, Cytosolic | ATP + H2O → ADP + H+ + phosphate | cytosol | - | - | -
DNA replication | → DNA replication | cytosol | - | (WP_005701838.1 or HMPREF9335_RS03915 or WP_005700758.1 or HMPREF9335_RS08175) and unknown gene and (HMPREF9335_RS04400 or HMPREF9335_RS04365 or WP_005701731.1 or WP_005701730.1 or HMPREF9335_RS04340 or WP_005701714.1) and HMPREF9335_RS04940 and (HMPREF9335_RS00475 or WP_005702643.1) and HMPREF9335_RS04425 and unknown gene and HMPREF9335_RS04125 and unknown gene and HMPREF9335_RS07305 and HMPREF9335_RS07310 and unknown gene and (WP_005702463.1 or HMPREF9335_RS01220) and HMPREF9335_RS07915 and unknown gene and HMPREF9335_RS04895 and HMPREF9335_RS03875 and HMPREF9335_RS04890 and HMPREF9335_RS00405 and unknown gene and (HMPREF9335_RS09285 or WP_005700469.1) and HMPREF9335_RS05920 and WP_005700817.1 | -
Protein biosynthesis | → Protein biosynthesis | cytosol | - | HMPREF9335_RS01625 and HMPREF9335_RS09170 and HMPREF9335_RS04225 and HMPREF9335_RS03755 and HMPREF9335_RS03865 and HMPREF9335_RS01925 and HMPREF9335_RS03775 and HMPREF9335_RS03705 and HMPREF9335_RS02980 and HMPREF9335_RS06610 and HMPREF9335_RS03745 and HMPREF9335_RS03760 and HMPREF9335_RS01915 and HMPREF9335_RS08900 and HMPREF9335_RS01075 and HMPREF9335_RS03740 and HMPREF9335_RS04500 and HMPREF9335_RS08980 and HMPREF9335_RS03700 and HMPREF9335_RS01930 and HMPREF9335_RS01055 and HMPREF9335_RS03795 and HMPREF9335_RS03785 and HMPREF9335_RS07475 and HMPREF9335_RS07270 and HMPREF9335_RS04900 and HMPREF9335_RS08300 and HMPREF9335_RS08455 and unknown gene and HMPREF9335_RS08905 and HMPREF9335_RS01900 and HMPREF9335_RS02230 and unknown gene and HMPREF9335_RS09510 and HMPREF9335_RS04485 and HMPREF9335_RS03815 and (HMPREF9335_RS04090 or HMPREF9335_RS06550) and HMPREF9335_RS06020 and HMPREF9335_RS00625 and HMPREF9335_RS03750 and HMPREF9335_RS06110 and HMPREF9335_RS04405 and HMPREF9335_RS04605 and HMPREF9335_RS07355 and HMPREF9335_RS10430 and HMPREF9335_RS03715 and HMPREF9335_RS09530 and HMPREF9335_RS03710 and HMPREF9335_RS04985 and unknown gene and HMPREF9335_RS03765 and HMPREF9335_RS03720 and (WP_005701914.1 or HMPREF9335_RS03565) and HMPREF9335_RS03770 and HMPREF9335_RS04065 and HMPREF9335_RS03735 and HMPREF9335_RS03685 and HMPREF9335_RS06615 and HMPREF9335_RS06680 and HMPREF9335_RS02985 and HMPREF9335_RS03800 and HMPREF9335_RS03730 and HMPREF9335_RS09175 and HMPREF9335_RS03695 and HMPREF9335_RS04060 and HMPREF9335_RS03690 and HMPREF9335_RS04240 and HMPREF9335_RS01910 and unknown gene and HMPREF9335_RS06555 and HMPREF9335_RS03780 and HMPREF9335_RS04685 and HMPREF9335_RS03805 and HMPREF9335_RS02990 and HMPREF9335_RS09515 and HMPREF9335_RS03725 and HMPREF9335_RS02855 | -
RNA transcription | → RNA transcription | cytosol | - | HMPREF9335_RS02970 and HMPREF9335_RS03810 and (HMPREF9335_RS04395 or WP_005701715.1) and HMPREF9335_RS07105 and (WP_012771168.1 or HMPREF9335_RS04905) and unknown gene and HMPREF9335_RS04235 and (WP_005701547.1 or HMPREF9335_RS05085) and HMPREF9335_RS00680 and HMPREF9335_RS02975 and unknown gene and (HMPREF9335_RS08420 or WP_005700696.1) and unknown gene | -
Boundary reactions, cytosol, leaves the system: 4-Hydroxy-benzyl alcohol; 5-deoxyribose; S-Adenosyl-4-methylthio-2-oxobutanoate; Sodium; Biotin; 5-Deoxyadenosine; KDO(2)-lipid IV(A) with laurate.
Boundary reactions, cytosol, both ways: 4,5-dihydroxy-2,3-pentanedione; Produced biomass; Sulfur.
Boundary reactions, extracellular space, both ways: meso-2,6-Diaminoheptanedioate; 2-Demethylmenaquinone 8; L-dopa; 5-Fluorouracil; chenodeoxycholate; Acetate; Acetaldehyde; N-acetyl-D-glucosamine; Adenosylcobalamin; 2-Oxoglutarate; L-alanyl-L-aspartate; L-alanyl-L-glutamine; L-alanyl-L-glutamate; L-alanylglycine; L-alanyl-L-histidine; L-alanyl-L-leucine; L-alanyl-L-threonine; Arbutin; L-arginine; L-asparagine; L-aspartate; calcium(2+); Cob(I)alamin; Cob(II)alamin; L-cysteinylglycine; Choline; Cholate; Citrate; Chloride; Carbon dioxide; Co2+; Cu2+; deoxycholic acid; Gemcitabine; 2,2-Difluorodeoxyuridine; glycochenodeoxycholate; Dopamine; Ethanol; 5-Fluorocytosine; Fe3+; Formate; D-Fructose; Fumarate; D-Galactose; galactitol; D-Glucosamine; glycolaldehyde; glycocholate; D-glucose; L-glutamate; Glycine; Glycyl-L-asparagine; Glycyl-L-aspartate; glycine betaine; Glycerol; Glycerol 3-phosphate; Gly-Cys; Glycyl-L-glutamine; Glycyl-L-glutamate; Glycylleucine; Glycyl-L-methionine; Glycylphenylalanine; Glycylproline; Glycyl-L-tyrosine; proton; Water; Hexadecanoate (n-C16:0); Hypoxanthine; L-isoleucine; Indole; potassium; D-lactate; L-lactate; Lactulose; Lactose; L-leucine; L-malate; Maltose; Maltohexaose; maltotriose; D-Mannose; methanol; D-Methionine; L-methionine; L-methionyl-L-alanine; L-methionine-R-sulfoxide; L-Methionine Sulfoxide; magnesium; Mn2+; D-Mannitol; Menaquinone 8; Nitrous oxide; Sodium; Ammonium; NMN; Nitric oxide; Nitrite; Nitrate; O2; octadecanoate (n-C18:0); Ornithine; L-phenylalanine; Protoheme; hydrogenphosphate; Pimelate; (R)-Pantothenate; Diphosphate; Phenylpropanoate; L-proline; Putrescine; Raffinose; Salicin; D-glucitol; L-serine; Siroheme; sulfate; Spermidine; Succinate; Sucrose; Taurine; taurocholate; taurochenodeoxycholate; Taurodeoxycholic acid; Thiamin; trimethylamine; Trimethylamine N-oxide; Trehalose; L-tryptophan; thiosulfate(2-); tetradecanoate (n-C14:0); L-tyrosine; uracil; L-valine; Xanthine; Zinc.

Subsystem: Exchange/demand reaction